Organism: Paeniglutamicibacter cryotolerans. Proteins placed by automatic annotation (unreviewed entries).

Member: glucosamine-1-phosphate N-acetyltransferase (EC 2.3.1.157); UDP-N-acetylglucosamine diphosphorylase (EC 2.7.7.23). Genes: glmU (E9229_002170, A0A839QIG6)
  alpha-D-glucosamine 1-phosphate + acetyl-CoA = N-acetyl-alpha-D-glucosamine 1-phosphate + CoA + H(+) [RHEA:13725]
  N-acetyl-alpha-D-glucosamine 1-phosphate + UTP + H(+) = UDP-N-acetyl-alpha-D-glucosamine + diphosphate [RHEA:13509]

Pathway: LPS lipid A biosynthesis (bacterial outer membrane biogenesis) in Paeniglutamicibacter cryotolerans.
